Pathway: Nucleotide excision repair - Bison bison bison (American bison)
KEGG pathway bbis03420
Organism: Bison bison bison (American bison) (Eukaryotes > Animals > Mammals > Artiodactyla)
The steps and any description are KEGG's general ones. This genome's genes are matched to them by orthology.
Class: Genetic Information Processing > Replication and repair

Genes:
CDK7 (104998437): cyclin-dependent kinase 7 [K02202; EC 2.7.11.22, 2.7.11.23]
POLE (104997633): DNA polymerase epsilon catalytic subunit A [K02324; EC 2.7.7.7]
POLE2 (104990241): DNA polymerase epsilon subunit 2 isoform X1 [K02325; EC 2.7.7.7]
POLE3 (104985145): DNA polymerase epsilon subunit 3 [K02326; EC 2.7.7.7]
POLD1 (104995747): DNA polymerase delta catalytic subunit [K02327; EC 2.7.7.7]
POLD2 (104980381): DNA polymerase delta subunit 2 [K02328]
POLR2A (104993909): DNA-directed RNA polymerase II subunit RPB1 [K03006; EC 2.7.7.6]
POLR2J (104998930): DNA-directed RNA polymerase II subunit RPB11-a isoform X1 [K03008]
POLR2K (105005498): DNA-directed RNA polymerases I, II, and III subunit RPABC4 [K03009]
POLR2B (105002816): DNA-directed RNA polymerase II subunit RPB2 [K03010; EC 2.7.7.6]
POLR2C (105004298): DNA-directed RNA polymerase II subunit RPB3 [K03011]
POLR2D (104987159): DNA-directed RNA polymerase II subunit RPB4 [K03012]
POLR2E (104991899): DNA-directed RNA polymerases I, II, and III subunit RPABC1 [K03013]
POLR2F (104992275): DNA-directed RNA polymerases I, II, and III subunit RPABC2 [K03014]
105000912: DNA-directed RNA polymerases I, II, and III subunit RPABC2 [K03014]
POLR2G (104998677): DNA-directed RNA polymerase II subunit RPB7 isoform X1 [K03015]
POLR2H (105000029): DNA-directed RNA polymerases I, II, and III subunit RPABC3 [K03016]
POLR2I (104995269): DNA-directed RNA polymerase II subunit RPB9 [K03017]
GTF2H1 (105001994): general transcription factor IIH subunit 1 [K03141]
104998428: general transcription factor IIH subunit 2 [K03142]
GTF2H3 (104989574): general transcription factor IIH subunit 3 isoform X1 [K03143]
GTF2H4 (105001105): general transcription factor IIH subunit 4 [K03144]
POLD3 (104995121): DNA polymerase delta subunit 3 isoform X1 [K03504]
POLD4 (104986971): DNA polymerase delta subunit 4 [K03505]
RBX1 (104981171): E3 ubiquitin-protein ligase RBX1 [K03868; EC 2.3.2.32]
PCNA (104986027): proliferating cell nuclear antigen [K04802]
104999205: proliferating cell nuclear antigen [K04802]
CCNH (104982499): cyclin-H isoform X1 [K06634]
RPA1 (105003892): replication protein A 70 kDa DNA-binding subunit [K07466]
DDB2 (104990347): DNA damage-binding protein 2 isoform X1 [K10140]
ERCC8 (104998358): DNA excision repair protein ERCC-8 isoform X1 [K10570]
CUL4A (104982201): cullin-4A [K10609]
DDB1 (104983608): DNA damage-binding protein 1 [K10610]
RPA2 (104981182): replication protein A 32 kDa subunit isoform X1 [K10739]
TMEM229A (104982407): LOW QUALITY PROTEIN: transmembrane protein 229A [K10739]
RPA3 (104988413): replication protein A 14 kDa subunit isoform X1 [K10740]
RPA4 (104983876): LOW QUALITY PROTEIN: replication protein A 30 kDa subunit [K10741]
LIG1 (104995602): DNA ligase 1 isoform X1 [K10747; EC 6.5.1.1, 6.5.1.6, 6.5.1.7]
RFC1 (104984005): replication factor C subunit 1 isoform X1 [K10754]
RFC4 (104998628): replication factor C subunit 4 [K10755]
RFC2 (104998896): replication factor C subunit 2 [K10755]
RFC5 (104979998): replication factor C subunit 5 isoform X1 [K10756]
RFC3 (104985670): replication factor C subunit 3 [K10756]
XPC (105004794): DNA repair protein complementing XP-C cells [K10838]
RAD23B (104991218): UV excision repair protein RAD23 homolog B [K10839]
RAD23A (104999902): UV excision repair protein RAD23 homolog A [K10839]
105003603: LOW QUALITY PROTEIN: UV excision repair protein RAD23 homolog B-like [K10839]
CETN2 (104989181): centrin-2 [K10840]
ERCC6 (104999013): DNA excision repair protein ERCC-6 [K10841]
MNAT1 (104994173): CDK-activating kinase assembly factor MAT1 isoform X1 [K10842]
ERCC3 (105005037): TFIIH basal transcription factor complex helicase XPB subunit [K10843; EC 5.6.2.4]
ERCC2 (104997695): LOW QUALITY PROTEIN: TFIIH basal transcription factor complex helicase XPD subunit [K10844; EC 5.6.2.3]
GTF2H5 (104989246): general transcription factor IIH subunit 5 [K10845]
104982155: DNA repair protein complementing XP-G cells isoform X1 [K10846]
XPA (104993696): DNA repair protein complementing XP-A cells isoform X1 [K10847]
ERCC4 (104996431): DNA repair endonuclease XPF [K10848; EC 3.1.-.-]
ERCC1 (104997697): LOW QUALITY PROTEIN: DNA excision repair protein ERCC-1 [K10849]
POLR2M (104986293): DNA-directed RNA polymerase II subunit GRINL1A [K21987]
104984927: UV-stimulated scaffold protein A [K23720]
